A KEGG organism pathway
Organism: Clinocottus analis (woolly sculpin) (Eukaryotes > Animals > Fishes > other Teleostei)
The steps and any description are KEGG's general ones. This genome's genes are matched to them by orthology.

## Genes
hsc70 (137780827): heat shock cognate 71 kDa protein [K03283]
snw1 (137786013): SNW domain-containing protein 1 [K06063]
ppie (137787489): peptidyl-prolyl isomerase E (cyclophilin E) [K09564; EC 5.2.1.8]
ppih (137801020): peptidyl-prolyl isomerase H (cyclophilin H) [K09567; EC 5.2.1.8]
prpf19 (137790019): pre-mRNA-processing factor 19 [K10599; EC 2.3.2.27]
snrpb (137796452): small nuclear ribonucleoprotein B and B' [K11086]
snrpd1 (137784914): small nuclear ribonucleoprotein D1 [K11087]
snrpd3l (137784039): small nuclear ribonucleoprotein D3 [K11088]
snrpa (137790680): U1 small nuclear ribonucleoprotein A [K11091]
snrpa1 (137803260): U2 small nuclear ribonucleoprotein A' [K11092]
snrnp70 (137799034): U1 small nuclear ribonucleoprotein 70kDa [K11093]
snrpb2 (137798745): U2 small nuclear ribonucleoprotein B'' [K11094]
snrpc (137796600): U1 small nuclear ribonucleoprotein C [K11095]
snrpd2 (137790639): small nuclear ribonucleoprotein D2 [K11096]
snrpe (137796446): small nuclear ribonucleoprotein E [K11097]
snrpf (137791653): small nuclear ribonucleoprotein F [K11098]
sart1 (137793268): U4/U6.U5 tri-snRNP-associated protein 1 [K11984]
lsm2 (137794589): U6 snRNA-associated Sm-like protein LSm2 [K12621]
lsm3 (137796436): U6 snRNA-associated Sm-like protein LSm3 [K12622]
lsm4 (137793642): U6 snRNA-associated Sm-like protein LSm4 [K12623]
lsm5 (137788537): U6 snRNA-associated Sm-like protein LSm5 [K12624]
lsm6 (137793121): U6 snRNA-associated Sm-like protein LSm6 [K12625]
lsm7 (137794625): U6 snRNA-associated Sm-like protein LSm7 [K12626]
lsm8 (137791656): U6 snRNA-associated Sm-like protein LSm8 [K12627]
prpf4 (137779322): U4/U6 small nuclear ribonucleoprotein PRP4 [K12662]
ppil1 (137796354): peptidyl-prolyl cis-trans isomerase-like 1 [K12733; EC 5.2.1.8]
hnrnpa3 (137782526): heterogeneous nuclear ribonucleoprotein A1/A3 [K12741]
hnrnpa1b (137800015): heterogeneous nuclear ribonucleoprotein A1/A3 [K12741]
ddx46 (137802697): ATP-dependent RNA helicase DDX46/PRP5 [K12811; EC 5.6.2.7]
dhx16 (137780994): pre-mRNA-splicing factor ATP-dependent RNA helicase DHX16 [K12813; EC 5.6.2.6]
dhx38 (137798951): pre-mRNA-splicing factor ATP-dependent RNA helicase DHX38/PRP16 [K12815; EC 5.6.2.6]
cdc40 (137785685): pre-mRNA-processing factor 17 [K12816]
prpf18 (137804455): pre-mRNA-splicing factor 18 [K12817]
137789244: ATP-dependent RNA helicase DHX8-like [K12818; EC 5.6.2.6]
137789279: ATP-dependent RNA helicase DHX8 [K12818; EC 5.6.2.6]
slu7 (137790035): pre-mRNA-processing factor SLU7 [K12819]
prpf40a (137783358): pre-mRNA-processing factor 40 [K12821]
rbm25b (137785456): RNA-binding protein 25 [K12822]
rbm25a (137788259): RNA-binding protein 25 [K12822]
137795090: probable ATP-dependent RNA helicase DDX5 [K12823; EC 5.6.2.7]
tcerg1b (137802400): transcription elongation regulator 1 [K12824]
sf3a1 (137805330): splicing factor 3A subunit 1 [K12825]
sf3a2 (137782081): splicing factor 3A subunit 2 [K12826]
sf3a3 (137784596): splicing factor 3A subunit 3 [K12827]
sf3b1 (137782788): splicing factor 3B subunit 1 [K12828]
sf3b2 (137792060): splicing factor 3B subunit 2 [K12829]
sf3b3 (137804109): splicing factor 3B subunit 3 [K12830]
sf3b4 (137784866): splicing factor 3B subunit 4 [K12831]
sf3b5 (137780002): splicing factor 3B subunit 5 [K12832]
sf3b6 (137785733): pre-mRNA branch site protein p14 [K12833]
phf5a (137789839): PHD finger-like domain-containing protein 5A [K12834]
ddx42 (137787106): ATP-dependent RNA helicase DDX42 [K12835; EC 5.6.2.7]
137794063: splicing factor U2AF 35 kDa subunit [K12836]
u2af1 (137803369): splicing factor U2AF 35 kDa subunit [K12836]
u2af2a (137781001): splicing factor U2AF 65 kDa subunit [K12837]
137786948: splicing factor U2AF 65 kDa subunit [K12837]
137788671: poly(U)-binding-splicing factor PUF60 [K12838]
smndc1 (137779937): survival of motor neuron-related-splicing factor 30 [K12839]
rbm17 (137791347): splicing factor 45 [K12840]
cherp (137795635): calcium homeostasis endoplasmic reticulum protein [K12841]
u2surp (137788617): U2-associated protein SR140 [K12842]
zgc:163098 (137802163): U2-associated protein SR140 [K12842]
prpf3 (137781498): U4/U6 small nuclear ribonucleoprotein PRP3 [K12843]
prpf31 (137781325): U4/U6 small nuclear ribonucleoprotein PRP31 [K12844]
137789732: U4/U6 small nuclear ribonucleoprotein SNU13 [K12845]
snrnp27 (137778887): U4/U6.U5 tri-snRNP-associated protein 3 [K12846]
usp39 (137779280): U4/U6.U5 tri-snRNP-associated protein 2 [K12847]
137795588: U4/U6.U5 tri-snRNP-associated protein 2 [K12847]
zmat2 (137787755): U4/U6.U5 tri-snRNP component SNU23 [K12848]
prpf38a (137793582): pre-mRNA-splicing factor 38A [K12849]
prpf38b (137782163): pre-mRNA-splicing factor 38B [K12850]
eftud2 (137786950): 116 kDa U5 small nuclear ribonucleoprotein component [K12852]
snrnp200 (137805054): pre-mRNA-splicing helicase BRR2 [K12854; EC 5.6.2.6]
prpf6 (137800581): pre-mRNA-processing factor 6 [K12855]
prpf8 (137790248): pre-mRNA-processing factor 8 [K12856]
snrnp40 (137784951): Prp8 binding protein [K12857]
ddx23 (137800584): ATP-dependent RNA helicase DDX23/PRP28 [K12858; EC 5.6.2.7]
txnl4a (137784858): U5 snRNP protein, DIM1 family [K12859]
cdc5l (137780238): pre-mRNA-splicing factor CDC5/CEF1 [K12860]
bcas2 (137800000): pre-mRNA-splicing factor SPF27 [K12861]
plrg1 (137793035): pleiotropic regulator 1 [K12862]
cwc15 (137802768): protein CWC15 [K12863]
ctnnbl1 (137801227): beta-catenin-like protein 1 [K12864]
pqbp1 (137801130): polyglutamine-binding protein 1 [K12865]
wbp11 (137787230): WW domain-binding protein 11 [K12866]
xab2 (137787168): pre-mRNA-splicing factor SYF1 [K12867]
syf2 (137787315): pre-mRNA-splicing factor SYF2 [K12868]
crnkl1 (137801341): crooked neck [K12869]
isy1 (137796602): pre-mRNA-splicing factor ISY1 [K12870]
ccdc12 (137781725): coiled-coil domain-containing protein 12 [K12871]
rbm22 (137791367): pre-mRNA-splicing factor RBM22/SLT11 [K12872]
bud31 (137786828): bud site selection protein 31 [K12873]
aqr (137787980): intron-binding protein aquarius [K12874]
acin1b (137792689): apoptotic chromatin condensation inducer in the nucleus [K12875]
acin1a (137802486): apoptotic chromatin condensation inducer in the nucleus [K12875]
rbm8a (137780732): RNA-binding protein 8A [K12876]
magoh (137793614): protein mago nashi [K12877]
thoc1 (137804281): THO complex subunit 1 [K12878]
thoc2 (137802112): THO complex subunit 2 [K12879]
thoc3 (137781894): THO complex subunit 3 [K12880]
alyref (137787118): THO complex subunit 4 [K12881]
137793037: THO complex subunit 4 [K12881]
ncbp1 (137798748): nuclear cap-binding protein subunit 1 [K12882]
ncbp2 (137793551): nuclear cap-binding protein subunit 2 [K12883]
hnrnpca (137782115): heterogeneous nuclear ribonucleoprotein C1/C2 [K12884]
hnrnpcb (137792056): heterogeneous nuclear ribonucleoprotein C1/C2 [K12884]
rbmx (137794210): heterogeneous nuclear ribonucleoprotein G [K12885]
hnrpkl (137784168): heterogeneous nuclear ribonucleoprotein K [K12886]
hnrnpk (137804987): heterogeneous nuclear ribonucleoprotein K [K12886]
hnrnpm (137794466): heterogeneous nuclear ribonucleoprotein M [K12887]
hnrnpub (137785416): heterogeneous nuclear ribonucleoprotein U [K12888]
srsf1a (137790418): serine/arginine-rich splicing factor 1 [K12890]
srsf1b (137802886): serine/arginine-rich splicing factor 1 [K12890]
srsf2b (137786286): serine/arginine-rich splicing factor 2/8 [K12891]
srsf2a (137789631): serine/arginine-rich splicing factor 2/8 [K12891]
srsf3b (137796476): serine/arginine-rich splicing factor 3 [K12892]
srsf3a (137796558): serine/arginine-rich splicing factor 3 [K12892]
137784387: serine/arginine-rich splicing factor 4/5/6 [K12893]
srsf5b (137785577): serine/arginine-rich splicing factor 4/5/6 [K12893]
srsf5a (137787674): serine/arginine-rich splicing factor 4/5/6 [K12893]
137800055: serine/arginine-rich splicing factor 4/5/6 [K12893]
srsf7a (137790536): serine/arginine-rich splicing factor 7 [K12896]
tra2b (137783095): transformer-2 protein [K12897]
tra2a (137784873): transformer-2 protein [K12897]
137787990: transformer-2 protein [K12897]
eif4a3 (137802041): ATP-dependent RNA helicase [K13025; EC 5.6.2.7]
sf1 (137792151): splicing factor 1 [K13095]
fus (137787005): RNA-binding protein FUS [K13098]
taf15 (137790587): RNA-binding protein FUS [K13098]
gpkow (137800591): G patch domain and KOW motifs-containing protein [K13101]
bud13 (137802681): pre-mRNA-splicing factor CWC26 [K13106]
snip1 (137781393): smad nuclear-interacting protein 1 [K13108]
thoc5 (137778908): THO complex subunit 5 [K13174]
thoc6 (137803468): THO complex subunit 6 [K13175]
thoc7 (137795986): THO complex subunit 7 [K13176]
137791204: U2 spliceosomal RNA [K14277]
137790043: U5 spliceosomal RNA [K14279]
137790044: U5 spliceosomal RNA [K14279]
137801237: U5 spliceosomal RNA [K14279]
137801554: U5 spliceosomal RNA [K14279]
137801563: U5 spliceosomal RNA [K14279]
137801565: U5 spliceosomal RNA [K14279]
137801576: U5 spliceosomal RNA [K14279]
casc3 (137803435): protein CASC3 [K14323]
srsf9 (137784184): serine/arginine-rich splicing factor 9 [K21123]
cwc25 (137792826): pre-mRNA-splicing factor CWC25 [K28450]
yju2 (137787432): splicing factor YJU2 [K28527]

This pathway is Spliceosome - Clinocottus analis (woolly sculpin).
KEGG pathway cana03040
Class: Genetic Information Processing > Transcription
